EMBL GEMs Parachlamydia acanthamoebae UV 7: Arginine and proline metabolism
Organism: Parachlamydia acanthamoebae UV 7
26 reactions and 15 genes.
The model file names no subsystems; reactions are grouped by the subsystem or pathway that their identifiers have in BiGG, VMH, KEGG or MetaCyc, so a group may be only a fragment of its pathway.

- 4-Aminobutanoate + 2-Oxoglutarate => L-Glutamate + Succinic semialdehyde in the cytosol. 4-aminobutyrate transaminase (EC 2.6.1.19), encoded by WP_013924848.1.
- Acetyl-CoA + L-Glutamate => N-Acetyl-L-glutamate + CoA + H+ in the cytosol. N-acetylglutamate synthase (EC 2.3.1.1), no gene assigned.
- N-Acetyl-L-glutamate + ATP => N-Acetyl-L-glutamyl 5-phosphate + ADP in the cytosol. Acetylglutamate kinase (EC 2.7.2.8), no gene assigned.
- N-Acetyl-L-glutamate 5-semialdehyde + NADP+ + Phosphate <=> N-Acetyl-L-glutamyl 5-phosphate + H+ + NADPH in the cytosol. N-acetyl-g-glutamyl-phosphate reductase (EC 1.2.1.38), no gene assigned.
- N2-Acetyl-L-ornithine + 2-Oxoglutarate <=> N-Acetyl-L-glutamate 5-semialdehyde + L-Glutamate in the cytosol. Acetylornithine transaminase (EC 2.6.1.11), encoded by WP_013924829.1.
- N-Acetyl-L-glutamate 5-semialdehyde + H2O => Acetate + L-Glutamate 5-semialdehyde in the cytosol. N-acetylornithine deacetylase, encoded by WP_006340986.1.
- L-Glutamate 5-semialdehyde => 1-Pyrroline-5-carboxylate + H+ + H2O in the cytosol. L-glutamate 5-semialdehyde dehydratase (spontaneous), spontaneous (no gene).
- 1-Pyrroline-5-carboxylate + 2 H2O + NAD+ => L-Glutamate + H+ + NADH in the cytosol. 1-pyrroline-5-carboxylate dehydrogenase (EC 1.5.1.12), encoded by WP_013925703.1.
- ATP + L-Glutamate => ADP + L-Glutamate 5-phosphate in the cytosol. Glutamate 5-kinase (EC 2.7.2.11), encoded by WP_006341917.1.
- L-Glutamate 5-phosphate + H+ + NADPH => L-Glutamate 5-semialdehyde + NADP+ + Phosphate in the cytosol. Glutamate-5-semialdehyde dehydrogenase (EC 1.2.1.41), encoded by WP_013924461.1.
- 1-Pyrroline-5-carboxylate + 2 H+ + NADPH => NADP+ + L-Proline in the cytosol. Pyrroline-5-carboxylate reductase (EC 1.5.1.2), encoded by WP_006341915.1.
- FAD + L-Proline => 1-Pyrroline-5-carboxylate + FADH2 + H+ in the cytosol. Proline dehydrogenase (EC 1.5.99.8), encoded by WP_013925703.1.
- 1-Pyrroline-5-carboxylate + 2 H+ + NADH => NAD+ + L-Proline in the cytosol. Pyrroline-5-carboxylate reductase(nadh) (EC 1.5.99.8), encoded by WP_006341915.1.
- H2O + NAD+ + Succinic semialdehyde => 2 H+ + NADH + Succinate in the cytosol. Succinate-semialdehyde dehydrogenase (NAD) (EC 1.2.1.24), encoded by WP_006340956.1.
- H2O + NADP+ + Succinic semialdehyde => 2 H+ + NADPH + Succinate in the cytosol. Succinate-semialdehyde dehydrogenase (NADP) (EC 1.2.1.79), encoded by WP_006340956.1.
- N2-Acetyl-L-ornithine + H2O => Acetate + Ornithine in the cytosol. Acetylornithine deacetylase (EC 3.5.1.16), encoded by WP_006340986.1.
- Ornithine => Ammonium + L-Proline in the cytosol. Ornithine cyclodeaminase (EC 4.3.1.12), encoded by WP_013924974.1.
- 2-Oxoglutarate + Ornithine => L-Glutamate + L-Glutamate 5-semialdehyde in the cytosol. Ornithine transaminase (EC 2.6.1.13), encoded by WP_013924829.1.
- H2O + L-Prolinylglycine => Glycine + L-Proline in the cytosol. Aminopeptidase (pro-gly), encoded by WP_006340532.1.
- L-Arginine + H+ => Agmatine + CO2 in the cytosol. Arginine decarboxylase (EC 4.1.1.19), encoded by WP_013924360.1.
- Agmatine + H2O => Putrescine + Urea in the cytosol. Agmatinase (EC 3.5.3.11), encoded by WP_006342354.1.
- L-Arginine + Succinyl-CoA => CoA + H+ + N2-Succinyl-L-arginine in the cytosol. Arginine succinyltransferase (EC 2.3.1.109), encoded by WP_006342673.1.
- 2 H+ + 2 H2O + N2-Succinyl-L-arginine => CO2 + 2 Ammonium + N2-Succinyl-L-ornithine in the cytosol. Succinylarginine dihydrolase (EC 3.5.3.23), encoded by WP_013924827.1 or WP_013924829.1.
- 2-Oxoglutarate + N2-Succinyl-L-ornithine => L-Glutamate + N2-Succinyl-L-glutamate 5-semialdehyde in the cytosol. Succinylornithine transaminase (EC 2.6.1.81), encoded by WP_013924827.1 or WP_013924829.1.
- H2O + NAD+ + N2-Succinyl-L-glutamate 5-semialdehyde => 2 H+ + NADH + N2-Succinyl-L-glutamate in the cytosol. Succinylglutamic semialdehyde dehydrogenase (EC 1.2.1.71), encoded by WP_013924828.1.
- H2O + N2-Succinyl-L-glutamate => L-Glutamate + Succinate in the cytosol. Succinylglutamate desuccinylase (EC 3.5.1.96), no gene assigned.